# L-Lactaldehyde Degradation (Aerobic) (SMP0122245, PW123553)

Organism: Pseudomonas aeruginosa
Category: Metabolite Pathway / Metabolic
Propagated by homology from SMP0002085

## Description
(S)-lactaldehyde is derived from degradation of L-fucose and rhamnose. (S)-lactaldehyde is converted to lactic acid by lactaldehyde dehydrogenase with NAD as cofactor. L-lactate dehydrogenase dehydrogenates lactic acid to pyruvic acid for the pathway of glycolysis and pyruvate dehydrogenase.

## Proteins
L-lactate dehydrogenase (lldD, A6VCM8); NAD/NADP-dependent betaine aldehyde dehydrogenase (betB, Q02DY9)

## Metabolites
(S)-lactaldehyde; Hydrogen Ion; L-Lactic acid; NAD; NADH; Pyruvic acid; Water; oxidized electron acceptor; reduced electron acceptor

## Reactions and transport
1. Water + (S)-lactaldehyde + NAD => NADH + L-Lactic acid + 2 Hydrogen Ion; catalysed by aldehyde dehydrogenase A, NAD-linked (betB); EC 1.2.1.22
2. L-Lactic acid + oxidized electron acceptor => reduced electron acceptor + Pyruvic acid; catalysed by L-lactate dehydrogenase (lldD)

## Linked pathways
Fucose and Rhamnose Degradation via (S)-lactaldehyde; Glycolysis and Pyruvate Dehydrogenase via Pyruvic acid

## References
PMID 10984043, PMID 17388807